Organism: Glycine soja
Source: PlantRegMap
Method: promoter scan with the factor's binding motif, no further support

Genes with the motif in their promoter (514):
glysoja_043841, glysoja_043717, glysoja_032166, glysoja_018982, glysoja_015270, glysoja_014254, glysoja_047773, glysoja_040647, glysoja_025518, glysoja_016644, glysoja_047272, glysoja_001014, glysoja_046040, glysoja_030361, glysoja_047312, glysoja_036941, glysoja_002846, glysoja_003581, glysoja_001638, glysoja_035096, glysoja_014827, glysoja_044171, glysoja_045611, glysoja_032430, glysoja_000694,
glysoja_046646, glysoja_038740, glysoja_031177, glysoja_041855, glysoja_028510, glysoja_041297, glysoja_004120, glysoja_009879, glysoja_040818, glysoja_049157, glysoja_035653, glysoja_031404, glysoja_029764, glysoja_014337, glysoja_042473, glysoja_024174, glysoja_042586, glysoja_034226, glysoja_014555, glysoja_025350, glysoja_036750, glysoja_038640, glysoja_046478, glysoja_011709, glysoja_006232,
glysoja_020857, glysoja_002971, glysoja_046360, glysoja_046608, glysoja_028894, glysoja_040678, glysoja_025899, glysoja_007112, glysoja_001761, glysoja_028043, glysoja_043128, glysoja_046553, glysoja_029680, glysoja_044023, glysoja_033552, glysoja_008900, glysoja_043439, glysoja_027081, glysoja_000530, glysoja_006713, glysoja_030867, glysoja_006318, glysoja_028405, glysoja_046050, glysoja_032772,
glysoja_046528, glysoja_050271, glysoja_027959, glysoja_032592, glysoja_029438, glysoja_001925, glysoja_041041, glysoja_011197, glysoja_040518, glysoja_032670, glysoja_024585, glysoja_046816, glysoja_022916, glysoja_036448, glysoja_004956, glysoja_011311, glysoja_000969, glysoja_035131, glysoja_013465, glysoja_039763, glysoja_006399, glysoja_026446, glysoja_028418, glysoja_006071, glysoja_025292,
glysoja_036880, glysoja_027982, glysoja_025084, glysoja_030516, glysoja_026338, glysoja_017537, glysoja_004892, glysoja_003360, glysoja_008759, glysoja_022679, glysoja_042509, glysoja_048228, glysoja_043881, glysoja_046302, glysoja_027190, glysoja_032824, glysoja_021355, glysoja_031925, glysoja_023446, glysoja_000560, glysoja_045711, glysoja_039785, glysoja_008103, glysoja_033423, glysoja_023866,
glysoja_034130, glysoja_026301, glysoja_034189, glysoja_013484, glysoja_024596, glysoja_039026, glysoja_014946, glysoja_049922, glysoja_014578, glysoja_031001, glysoja_006167, glysoja_014409, glysoja_036300, glysoja_029754, glysoja_031155, glysoja_030578, glysoja_037308, glysoja_011678, glysoja_007893, glysoja_008173, glysoja_018660, glysoja_042313, glysoja_038131, glysoja_023454, glysoja_006691,
glysoja_018182, glysoja_028270, glysoja_034069, glysoja_024516, glysoja_013763, glysoja_010698, glysoja_022178, glysoja_026861, glysoja_024148, glysoja_014068, glysoja_013272, glysoja_006352, glysoja_021553, glysoja_030102, glysoja_007842, glysoja_006381, glysoja_007758, glysoja_044182, glysoja_033484, glysoja_049426, glysoja_048235, glysoja_045651, glysoja_045038, glysoja_049303, glysoja_045367,
glysoja_015554, glysoja_039985, glysoja_034723, glysoja_017072, glysoja_028836, glysoja_030624, glysoja_000541, glysoja_012160, glysoja_028926, glysoja_035379, glysoja_004735, glysoja_040314, glysoja_028618, glysoja_043682, glysoja_006984, glysoja_016365, glysoja_000432, glysoja_007846, glysoja_037570, glysoja_008568, glysoja_033488, glysoja_010953, glysoja_020433, glysoja_007528, glysoja_048686,
glysoja_048822, glysoja_007622, glysoja_033973, glysoja_048132, glysoja_030560, glysoja_006163, glysoja_012150, glysoja_023509, glysoja_023059, glysoja_004710, glysoja_000775, glysoja_016927, glysoja_036233, glysoja_009877, glysoja_040643, glysoja_017189, glysoja_033313, glysoja_020189, glysoja_019623, glysoja_006244, glysoja_022439, glysoja_038389, glysoja_028008, glysoja_044186, glysoja_032733,
glysoja_043299, glysoja_026677, glysoja_024238, glysoja_030128, glysoja_040685, glysoja_026558, glysoja_027701, glysoja_027120, glysoja_042101, glysoja_003588, glysoja_021064, glysoja_038415, glysoja_046139, glysoja_029714, glysoja_000785, glysoja_010047, glysoja_021296, glysoja_028161, glysoja_002513, glysoja_019933, glysoja_001882, glysoja_025909, glysoja_015703, glysoja_042200, glysoja_023074,
glysoja_030723, glysoja_016292, glysoja_049075, glysoja_001239, glysoja_038969, glysoja_023079, glysoja_012626, glysoja_034086, glysoja_024747, glysoja_030894, glysoja_044173, glysoja_012480, glysoja_007235, glysoja_050024, glysoja_007146, glysoja_034511, glysoja_007332, glysoja_010535, glysoja_006978, glysoja_046760, glysoja_010393, glysoja_043595, glysoja_032303, glysoja_041776, glysoja_021430,
glysoja_000085, glysoja_014105, glysoja_022513, glysoja_028783, glysoja_004933, glysoja_005072, glysoja_044178, glysoja_009071, glysoja_037833, glysoja_043596, glysoja_007424, glysoja_015763, glysoja_039313, glysoja_011327, glysoja_014632, glysoja_011832, glysoja_036587, glysoja_041336, glysoja_046087, glysoja_022800, glysoja_018906, glysoja_035125, glysoja_036771, glysoja_012531, glysoja_014367,
glysoja_004294, glysoja_047392, glysoja_001967, glysoja_002429, glysoja_047285, glysoja_004514, glysoja_004700, glysoja_021457, glysoja_041313, glysoja_029589, glysoja_011917, glysoja_015492, glysoja_019298, glysoja_038060, glysoja_038864, glysoja_036466, glysoja_001238, glysoja_016981, glysoja_016508, glysoja_050381, glysoja_042291, glysoja_032557, glysoja_028070, glysoja_030995, glysoja_006919,
glysoja_044025, glysoja_010352, glysoja_005087, glysoja_016513, glysoja_006220, glysoja_028071, glysoja_007399, glysoja_025212, glysoja_025678, glysoja_008814, glysoja_022860, glysoja_022179, glysoja_038165, glysoja_004696, glysoja_020621, glysoja_036352, glysoja_021683, glysoja_037494, glysoja_004589, glysoja_027668, glysoja_035914, glysoja_041274, glysoja_012177, glysoja_025967, glysoja_047974,
glysoja_044457, glysoja_033572, glysoja_038595, glysoja_009367, glysoja_045260, glysoja_033445, glysoja_031672, glysoja_010366, glysoja_007757, glysoja_003720, glysoja_040733, glysoja_033923, glysoja_044177, glysoja_038384, glysoja_004739, glysoja_032717, glysoja_021230, glysoja_018751, glysoja_025968, glysoja_032724, glysoja_038609, glysoja_017488, glysoja_044188, glysoja_015318, glysoja_044020,
glysoja_036131, glysoja_014453, glysoja_030515, glysoja_000628, glysoja_019868, glysoja_027185, glysoja_022019, glysoja_004115, glysoja_003981, glysoja_044222, glysoja_018889, glysoja_029514, glysoja_036104, glysoja_019451, glysoja_013485, glysoja_034517, glysoja_038767, glysoja_000301, glysoja_023064, glysoja_007531, glysoja_040504, glysoja_030909, glysoja_018673, glysoja_044760, glysoja_032451,
glysoja_028940, glysoja_030493, glysoja_003880, glysoja_013927, glysoja_040210, glysoja_004922, glysoja_041129, glysoja_029061, glysoja_047024, glysoja_044016, glysoja_042861, glysoja_000111, glysoja_031607, glysoja_018886, glysoja_040465, glysoja_039287, glysoja_023161, glysoja_017285, glysoja_001565, glysoja_042984, glysoja_009281, glysoja_032752, glysoja_037648, glysoja_040243, glysoja_027025,
glysoja_049495, glysoja_020291, glysoja_002331, glysoja_020024, glysoja_045210, glysoja_019426, glysoja_037571, glysoja_026347, glysoja_003725, glysoja_019041, glysoja_044831, glysoja_026632, glysoja_024315, glysoja_020237, glysoja_017142, glysoja_016452, glysoja_016357, glysoja_007212, glysoja_020247, glysoja_042338, glysoja_015787, glysoja_034794, glysoja_048157, glysoja_022991, glysoja_016683,
glysoja_002587, glysoja_004103, glysoja_032990, glysoja_020657, glysoja_005839, glysoja_034887, glysoja_007008, glysoja_008565, glysoja_022982, glysoja_041376, glysoja_038089, glysoja_036537, glysoja_026662, glysoja_005249, glysoja_041765, glysoja_006045, glysoja_007405, glysoja_040473, glysoja_024169, glysoja_015319, glysoja_021317, glysoja_025891, glysoja_042290, glysoja_008671, glysoja_043409,
glysoja_005258, glysoja_001479, glysoja_013219, glysoja_024154, glysoja_031293, glysoja_022393, glysoja_022562, glysoja_045039, glysoja_044894, glysoja_013215, glysoja_037269, glysoja_022613, glysoja_009653, glysoja_015819, glysoja_034401, glysoja_011565, glysoja_049381, glysoja_025751, glysoja_044578, glysoja_040342, glysoja_025956, glysoja_049543, glysoja_012296, glysoja_035074, glysoja_001118,
glysoja_037453, glysoja_030997, glysoja_046375, glysoja_004781, glysoja_038505, glysoja_001642, glysoja_008171, glysoja_026290, glysoja_049063, glysoja_017233, glysoja_020001, glysoja_011359, glysoja_024133, glysoja_017826

Regulon: glysoja_007875 targets
